Lycopene biosynthesis in Mikania micrantha

Class: Carotenoid biosynthesis. Proteins placed by automatic annotation (unreviewed entries).

Member: 15-cis-phytoene desaturase (EC 1.3.5.5). Genes: E3N88_45995 (A0A5N6L882), E3N88_39665 (A0A5N6LXE8)
  2 a plastoquinone + 15-cis-phytoene = 9,9',15-tri-cis-zeta-carotene + 2 a plastoquinol [RHEA:30287]
Member: 9,9'-di-cis-zeta-carotene desaturase (EC 1.3.5.6). Genes: E3N88_01605 (A0A5N6Q1J9)
  9,9'-di-cis-zeta-carotene + 2 a quinone = 7,7',9,9'-tetra-cis-lycopene + 2 a quinol [RHEA:30955]
Member: prolycopene isomerase (EC 5.2.1.13). Genes: E3N88_11189 (A0A5N6PDS9)
  7,7',9,9'-tetra-cis-lycopene = all-trans-lycopene [RHEA:30971]
